A KEGG organism pathway
Organism: Citrobacter braakii (Prokaryotes > Bacteria > Enterobacteria > Citrobacter)
Genes are placed on KEGG's reference pathway by orthology. The organism may not use every step.

Reaction sequence 1 (genes listed for only part of it):
1. L-Aspartate => 4-Phospho-L-aspartate. ATP + L-Aspartate <=> ADP + 4-Phospho-L-aspartate (R00480, EC 2.7.2.4). Catalysed by aspartate kinase: A6J81_06025, A6J81_15490; bifunctional aspartokinase / homoserine dehydrogenase 1: A6J81_13435; bifunctional aspartokinase / homoserine dehydrogenase 2: metL (A6J81_16010).
2. 4-Phospho-L-aspartate => L-Aspartate 4-semialdehyde. L-Aspartate 4-semialdehyde + Orthophosphate + NADP+ <=> 4-Phospho-L-aspartate + NADPH + H+ (R02291, EC 1.2.1.11). Catalysed by aspartate-semialdehyde dehydrogenase: asd (A6J81_18780).
3. L-Aspartate 4-semialdehyde <=> L-Homoserine. L-Homoserine + NAD+ <=> L-Aspartate 4-semialdehyde + NADH + H+ (R01773, EC 1.1.1.3). Catalysed by bifunctional aspartokinase / homoserine dehydrogenase 1: A6J81_13435; bifunctional aspartokinase / homoserine dehydrogenase 2: metL. Alternatively: L-Homoserine + NADP+ <=> L-Aspartate 4-semialdehyde + NADPH + H+ (R01775, EC 1.1.1.3). Catalysed by bifunctional aspartokinase / homoserine dehydrogenase 1: A6J81_13435; bifunctional aspartokinase / homoserine dehydrogenase 2: metL.
4. L-Homoserine <=> O-Succinyl-L-homoserine. Succinyl-CoA + L-Homoserine <=> CoA + O-Succinyl-L-homoserine (R01777, EC 2.3.1.46). Catalysed by homoserine O-succinyltransferase/O-acetyltransferase: A6J81_15625.
5. O-Succinyl-L-homoserine => L-Cystathionine. O-Succinyl-L-homoserine + L-Cysteine <=> L-Cystathionine + Succinate (R03260, EC 2.5.1.48). Catalysed by cystathionine gamma-synthase: A6J81_16015.
6. From the product of step 3: L-Homoserine => O-Phospho-L-homoserine. ATP + L-Homoserine <=> ADP + O-Phospho-L-homoserine (R01771, EC 2.7.1.39). Catalysed by homoserine kinase: A6J81_13430.
7. O-Phospho-L-homoserine => L-Cystathionine. Reaction R13363. No gene is listed for this step.
8. L-Cystathionine => L-Homocysteine. L-Cystathionine + H2O <=> L-Homocysteine + Ammonia + Pyruvate (R01286, EC 4.4.1.13). Catalysed by cysteine-S-conjugate beta-lyase: A6J81_13810, A6J81_20955; cysteine-S-conjugate beta-lyase: A6J81_03685, A6J81_15435, A6J81_23080.
9. L-Homocysteine => L-Methionine. 5-Methyltetrahydrofolate + L-Homocysteine <=> Tetrahydrofolate + L-Methionine (R00946, EC 2.1.1.13). Catalysed by 5-methyltetrahydrofolate--homocysteine methyltransferase: A6J81_15600. Alternatively: 5-Methyltetrahydropteroyltri-L-glutamate + L-Homocysteine <=> Tetrahydropteroyltri-L-glutamate + L-Methionine (R04405, EC 2.1.1.14). Catalysed by 5-methyltetrahydropteroyltriglutamate--homocysteine methyltransferase: A6J81_16660.

Reaction sequence 2:
1. L-Serine <=> O-Acetyl-L-serine. L-Serine + Acetyl-CoA <=> O-Acetyl-L-serine + CoA (R00586, EC 2.3.1.30). Catalysed by serine O-acetyltransferase: A6J81_17905.
2. O-Acetyl-L-serine + Hydrogen sulfide => L-Cysteine. O-Acetyl-L-serine + Hydrogen sulfide <=> L-Cysteine + Acetate (R00897, EC 2.5.1.47). Catalysed by cysteine synthase: cysK (A6J81_24250), A6J81_10970.

Reaction sequence 3 (genes listed for only part of it):
1. L-Methionine => S-Adenosyl-L-methionine. Orthophosphate + Diphosphate + S-Adenosyl-L-methionine <=> ATP + L-Methionine + H2O (R00177, EC 2.5.1.6). Catalysed by S-adenosylmethionine synthetase: metK (A6J81_21330).
2. S-Adenosyl-L-methionine => S-Adenosyl-L-homocysteine. Reaction R10404. No gene is listed for this step.
3. S-Adenosyl-L-homocysteine => S-Ribosyl-L-homocysteine. S-Adenosyl-L-homocysteine + H2O <=> S-Ribosyl-L-homocysteine + Adenine (R00194, EC 3.2.2.9). Catalysed by adenosylhomocysteine nucleosidase: A6J81_12560.
4. S-Ribosyl-L-homocysteine => L-Homocysteine. S-Ribosyl-L-homocysteine <=> (S)-4,5-Dihydroxypentane-2,3-dione + L-Homocysteine (R01291, EC 4.4.1.21). Catalysed by S-ribosylhomocysteine lyase: A6J81_22795.
5. L-Homocysteine => L-Cystathionine. Reaction R10305. No gene is listed for this step.
6. L-Cystathionine <=> L-Cysteine. Reaction R01001. No gene is listed for this step.

Further reactions:
  5'-Methylthioadenosine => 5-Methylthio-D-ribose. 5'-Methylthioadenosine + H2O <=> Adenine + 5-Methylthio-D-ribose (R01401, EC 3.2.2.9). Catalysed by adenosylhomocysteine nucleosidase: A6J81_12560.
  5'-Methylthioadenosine => S-Methyl-5-thio-D-ribose 1-phosphate. 5'-Methylthioadenosine + Orthophosphate <=> Adenine + S-Methyl-5-thio-D-ribose 1-phosphate (R01402, EC 2.4.2.28). Catalysed by purine-nucleoside/S-methyl-5'-thioadenosine phosphorylase / adenosine deaminase: A6J81_23385.
  4-Methylthio-2-oxobutanoic acid => L-Methionine. 4-Methylthio-2-oxobutanoic acid + L-Glutamate <=> L-Methionine + 2-Oxoglutarate (R07396, EC 2.6.1.57). Catalysed by aromatic-amino-acid transaminase: A6J81_15330.
  S-Adenosyl-L-methionine => S-Adenosyl-L-homocysteine. S-Adenosyl-L-methionine + DNA cytosine <=> S-Adenosyl-L-homocysteine + 5-Methylcytosine in DNA (R04858, EC 2.1.1.37). Catalysed by DNA (cytosine-5)-methyltransferase 1: A6J81_01290, A6J81_13945.
  L-Methionine => Methanethiol. L-Methionine + H2O <=> Methanethiol + Ammonia + 2-Oxobutanoate (R00654, EC 4.4.1.11). Catalysed by methionine-gamma-lyase: megL (A6J81_18295).
  L-Homocysteine => L-Methionine. S-Methyl-L-methionine + L-Homocysteine <=> 2 L-Methionine (R11063, EC 2.1.1.10). Catalysed by homocysteine S-methyltransferase: A6J81_11460.
  L-Homoserine => O-Acetyl-L-homoserine. Acetyl-CoA + L-Homoserine <=> CoA + O-Acetyl-L-homoserine (R01776, EC 2.3.1.31). Catalysed by homoserine O-succinyltransferase/O-acetyltransferase: A6J81_15625.
  O-Acetyl-L-homoserine => L-Homocysteine. O-Acetyl-L-homoserine + Thiosulfate + Thioredoxin + H+ <=> L-Homocysteine + Sulfite + Thioredoxin disulfide + Acetate (R02026). Catalysed by cystathionine gamma-synthase: A6J81_16015.
  O-Acetyl-L-homoserine => L-Cystathionine. O-Acetyl-L-homoserine + L-Cysteine <=> L-Cystathionine + Acetate (R03217, EC 2.5.1.48). Catalysed by cystathionine gamma-synthase: A6J81_16015.
  O-Succinyl-L-homoserine => 2-Oxobutanoate. O-Succinyl-L-homoserine + H2O <=> 2-Oxobutanoate + Succinate + Ammonia (R00999, EC 2.5.1.48). Catalysed by cystathionine gamma-synthase: A6J81_16015.
  2-Oxobutanoate <=> (S)-2-Aminobutanoate. (S)-2-Aminobutanoate + 2-Oxoglutarate <=> 2-Oxobutanoate + L-Glutamate (R10991, EC 2.6.1.42). Catalysed by branched-chain amino acid aminotransferase: A6J81_16960.
  (S)-2-Aminobutanoate => gamma-L-Glutamyl-L-2-aminobutyrate. ATP + L-Glutamate + (S)-2-Aminobutanoate <=> ADP + Orthophosphate + gamma-L-Glutamyl-L-2-aminobutyrate (R10993, EC 6.3.2.2). Catalysed by glutamate---cysteine ligase: gshA (A6J81_22790).
  O-Succinyl-L-homoserine => L-Homocysteine. O-Succinyl-L-homoserine + Hydrogen sulfide <=> L-Homocysteine + Succinate (R01288, EC 2.5.1.48). Catalysed by cystathionine gamma-synthase: A6J81_16015.
  L-Cysteine <=> Pyruvate. L-Cysteine + H2O <=> Hydrogen sulfide + Pyruvate + Ammonia (R00782, EC 4.4.1.13, 4.4.1.28). Catalysed by cysteine-S-conjugate beta-lyase: A6J81_13810, A6J81_20955; cysteine-S-conjugate beta-lyase: A6J81_03685, A6J81_15435, A6J81_23080; L-cysteine desulfidase: A6J81_10970.
  3-Sulfino-L-alanine => 3-Sulfinylpyruvate. 3-Sulfino-L-alanine + 2-Oxoglutarate <=> 3-Sulfinylpyruvate + L-Glutamate (R02619, EC 2.6.1.1). Catalysed by aspartate aminotransferase: A6J81_08125.
  Mercaptopyruvate => Pyruvate. Mercaptopyruvate + Thioredoxin <=> Hydrogen sulfide + Pyruvate + Thioredoxin disulfide (R03105, EC 2.8.1.2). Catalysed by thiosulfate/3-mercaptopyruvate sulfurtransferase: A6J81_23750.
  L-Cysteine <=> Mercaptopyruvate. L-Cysteine + 2-Oxoglutarate <=> Mercaptopyruvate + Glutamate (R00896, EC 2.6.1.1). Catalysed by aspartate aminotransferase: A6J81_08125.
  L-Cysteate <=> 3-Sulfopyruvate. L-Cysteate + 2-Oxoglutarate <=> 3-Sulfopyruvate + L-Glutamate (R02433, EC 2.6.1.1). Catalysed by aspartate aminotransferase: A6J81_08125.
  L-Cysteine <=> D-Cysteine (R00903, EC 5.1.1.10). Catalysed by amino-acid racemase: A6J81_21840.
  D-Cysteine => Pyruvate. D-Cysteine + H2O <=> Hydrogen sulfide + Ammonia + Pyruvate (R01874, EC 4.4.1.15). Catalysed by D-cysteine desulfhydrase: A6J81_01460.
  L-Cystine => Thiocysteine. L-Cystine + H2O <=> Pyruvate + Ammonia + Thiocysteine (R02408, EC 4.4.1.13). Catalysed by cysteine-S-conjugate beta-lyase: A6J81_13810, A6J81_20955; cysteine-S-conjugate beta-lyase: A6J81_03685, A6J81_15435, A6J81_23080.
  L-Serine => Dehydroalanine. L-Serine <=> Dehydroalanine + H2O (R00590, EC 4.3.1.17). Catalysed by L-serine dehydratase: A6J81_00245, A6J81_06410, A6J81_20330, A6J81_22085.
  O-Phospho-L-serine <=> 3-Phosphonooxypyruvate. O-Phospho-L-serine + 2-Oxoglutarate <=> 3-Phosphonooxypyruvate + L-Glutamate (R04173, EC 2.6.1.52). Catalysed by phosphoserine aminotransferase: A6J81_08230.
  3-Phosphonooxypyruvate <=> 3-Phospho-D-glycerate. 3-Phospho-D-glycerate + NAD+ <=> 3-Phosphonooxypyruvate + NADH + H+ (R01513, EC 1.1.1.95). Catalysed by D-3-phosphoglycerate dehydrogenase / 2-oxoglutarate reductase: A6J81_04050, A6J81_21505.
  O-Phospho-L-serine => L-Cysteine. O-Phospho-L-serine + Hydrogen sulfide <=> L-Cysteine + Orthophosphate (R07274, EC 2.5.1.47). Catalysed by cysteine synthase: cysK, A6J81_10970.
  O-Acetyl-L-serine => S-Sulfo-L-cysteine. O-Acetyl-L-serine + Thiosulfate <=> S-Sulfo-L-cysteine + Acetate (R03132, EC 2.5.1.144). Catalysed by S-sulfo-L-cysteine synthase (O-acetyl-L-serine-dependent): cysM (A6J81_24210).
  L-Methionine S-oxide => L-Methionine. L-Methionine + Thioredoxin disulfide + H2O <=> L-Methionine S-oxide + Thioredoxin (R02025, EC 1.8.4.14). Catalysed by L-methionine (R)-S-oxide reductase: A6J81_02280.
  (2R)-3-Sulfolactate <=> 3-Sulfopyruvate. (2R)-3-Sulfolactate + NAD+ <=> 3-Sulfopyruvate + NADH + H+ (R07136, EC 1.1.1.37). Catalysed by malate dehydrogenase: A6J81_19700.

Compounds on the reference map, across all species:
S-Adenosyl-L-methionine; S-Adenosyl-L-homocysteine; Pyruvate; L-Alanine; L-Aspartate; Glutathione; Sulfate; L-Serine; L-Methionine; Sulfite; L-Cysteine; 2-Oxobutanoate; L-Homocysteine; 5'-Methylthioadenosine; 3-Phospho-D-glycerate; L-Homoserine; Hydrogen sulfide; Methanethiol; L-Aspartate 4-semialdehyde; L-Cystine; L-Cysteate; 3-Sulfino-L-alanine; D-Cysteine; Mercaptopyruvate; O-Acetyl-L-serine; O-Phospho-L-serine; O-Acetyl-L-homoserine; O-Succinyl-L-homoserine; S-Adenosylmethioninamine; 4-Methylthio-2-oxobutanoic acid; 1-Aminocyclopropane-1-carboxylate; L-Homocystine; Thiocysteine; Dehydroalanine; L-Cystathionine; (S)-2-Aminobutanoate; L-Methionine S-oxide; 4-Phospho-L-aspartate; 5-Methylthio-D-ribose; N-Formylmethionine; 3-Phosphonooxypyruvate; S-Inosyl-L-homocysteine; S-Ribosyl-L-homocysteine; S-Methyl-5-thio-D-ribose 1-phosphate; S-Methyl-5-thio-D-ribulose 1-phosphate; Nicotianamine; Aminoacyl-L-methionine; S-Glutathionyl-L-cysteine; 3-Sulfinylpyruvate; 3-Sulfopyruvate; 3-Mercaptolactate; S-Sulfo-L-cysteine; Ethylene; 3-(Methylthio)propanoate; Sulfur dioxide; 1-Deoxy-D-xylulose 5-phosphate; HSO3-; (S)-3-Sulfolactate; (2R)-3-Sulfolactate; 1,2-Dihydroxy-5-(methylthio)pent-1-en-3-one; 2,3-Diketo-5-methylthiopentyl-1-phosphate; 2-Hydroxy-3-keto-5-methylthiopentenyl-1-phosphate; N-Acyl-L-homoserine lactone; 5'-S-Methyl-5'-thioinosine; gamma-L-Glutamyl-L-2-aminobutyrate; Ophthalmate; S-Methyl-1-thio-D-xylulose 5-phosphate

This pathway is Cysteine and methionine metabolism - Citrobacter braakii.
KEGG pathway cbra00270
Class: Metabolism > Amino acid metabolism

Cysteine and methionine are sulfur-containing amino acids. Cysteine is synthesized from serine through different pathways in different organism groups. In bacteria and plants, cysteine is converted from serine (via acetylserine) by transfer of hydrogen sulfide. In animals, methionine-derived homocysteine is used as sulfur source and its condensation product with serine (cystathionine) is converted to cysteine. Cysteine is metabolized to pyruvate in multiple routes. Methionine is an essential amino acid, which animals cannot synthesize. In bacteria and plants, methionine is synthesized from aspartate. S-Adenosylmethionine (SAM), synthesized from methionine and ATP, is a methyl group donor in many important transfer reactions including DNA methylation for regulation of gene expression. SAM may also be used to regenerate methionine in the methionine salvage pathway.

Modules complete in this genome:
  Cysteine biosynthesis, serine => cysteine (M00021)
  Methionine biosynthesis, aspartate => homoserine => methionine (M00017)

Related pathways:
  Glycolysis / Gluconeogenesis; Alanine, aspartate and glutamate metabolism; Glycine, serine and threonine metabolism; Valine, leucine and isoleucine biosynthesis; Taurine and hypotaurine metabolism; Glutathione metabolism; Pyruvate metabolism; Propanoate metabolism; Pantothenate and CoA biosynthesis; Terpenoid backbone biosynthesis; Sulfur metabolism
